Non-phosphorylated Entner-Doudoroff pathway in Swingsia samuiensis AH83

Genome GCF_006542355.1 (Alphaproteobacteria); 7 of 11 orthologous groups present.

- Gdh, Glucose 1-dehydrogenase (COG1063; EC 1.1.1.47): E3D00_RS03070 (WP_141459848.1, 350 aa)
- Gld, Glucose 1-dehydrogenase (COG2303; EC 1.1.5.9): E3D00_RS03660 (WP_141460035.1, 544 aa), E3D00_RS03720 (WP_141460057.1, 592 aa), E3D00_RS04525 (WP_141460334.1, 509 aa), E3D00_RS06395 (WP_141460970.1, 552 aa)
- Gnl, Gluconolactonase (COG3386; EC 3.1.1.17): E3D00_RS07980 (WP_141461520.1, 296 aa)
- GntK, Gluconate kinase (COG3265; EC 2.7.1.12): E3D00_RS06860 (WP_141461134.1, 190 aa)
- GntF, Gluconate kinase (COG1070; EC 2.7.1.12): E3D00_RS10025 (WP_141462219.1, 489 aa)
- CutA, Glyceraldehyde dehydrogenase large chain (COG1529; EC 1.2.99.8): E3D00_RS02780 (WP_141459746.1, 771 aa)
- CutC, Glyceraldehyde dehydrogenase small chain (COG2080; EC 1.2.99.8): E3D00_RS02775 (WP_141459744.1, 158 aa)
Not found in this genome: Gad (COG4948), CutB (COG1319), GckA (COG2379), GarK (COG1929)
